# Pex19
Organism: Rattus norvegicus (translated from human by orthology)
Identifier: A0A8I6A2A5

Regulation collected from pathway and interaction resources:
Pex3 activates Pex19 [HINT, HPRD, HuRI, IntAct, Lit-BM-17, MPPI, SIGNOR, SPIKE; PMID 10430017, 10704444, 11390669, 11883941, 12096124, 16280322, 20554521, 21102411, 25007327, 25502805, 29997244, 31467278, 33961781, 35271311, 37398436, 38225382, 16189514, 25416956, 27107012, 31515488, 32296183, 32814053, 26186194, 15007061]
Foxp3 regulates transcription of Pex19 [HTRIdb; PMID 20554955]
Myc (Myc proto-oncogene protein) represses transcription of Pex19 [TFactS; PMID 11085504]
Binding partners, no direction known: A6IUN3 [HINT, HPRD, Lit-BM-17, SPIKE; PMID 10704444, 11390669, 12096124, 16189514]; A6J2B7 [BioGRID, HINT, IntAct; PMID 11590176, 14709540, 21102411, 33961781]; Abcd1 [HINT, HPRD, Lit-BM-17; PMID 10777694, 11883941, 20531392]; Abcd2 [HINT, HPRD, Lit-BM-17, SPIKE; PMID 10704444, 10777694, 11883941, 17145710]; Abcd3 [BioGRID, HINT, HPRD, IntAct, Lit-BM-17, SPIKE; PMID 11453642, 10704444, 10777694, 11883941, 14709540, 21102411, 16189514]; Cdkn2b [HPRD, SPIKE; PMID 16582619, 11259404]; Egfr [HINT, SPIKE; PMID 15657067, 34591642, 17145710]; Il23a [HuRI, IntAct; PMID 25416956, 32296183]; Pex11a [HPRD, SPIKE; PMID 10704444, 16189514]; Pex11b [HINT, HPRD, IntAct, Lit-BM-17, SPIKE; PMID 10704444, 11390669, 12096124, 14709540, 20531392, 29997244, 31467278, 37398436, 25416956, 32814053, 16189514]; Pex12 [HINT, HPRD, Lit-BM-17, SPIKE; PMID 10704444, 11390669, 12096124, 17145710]; Pex13 [HINT, HPRD, IntAct, Lit-BM-17, SPIKE; PMID 10704444, 11390669, 12096124, 20531392, 17145710]; Pex14 [HINT, HPRD, IntAct, Lit-BM-17, SPIKE; PMID 10704444, 12096124, 19197237, 21525035, 29997244, 31467278, 37398436, 16189514]; Pex16 [HINT, HPRD, IntAct, Lit-BM-17, SPIKE; PMID 11390669, 12096124, 14709540, 20531392, 29997244, 31467278, 33961781, 37398436, 10704444, 25416956, 32814053, 26186194, 16189514]; Pex26 [HINT, HuRI, IntAct; PMID 20531392, 30366024, 32296183]; Pmp22 [HPRD, SPIKE; PMID 10704444, 16189514]; Ppib [HuRI, IntAct; PMID 25416956, 32296183]; Smad2 [HPRD, SPIKE; PMID 15231748]